Pathway: Cyanoamino acid metabolism - Desulfobacca acetoxidans
KEGG pathway dao00460
Organism: Desulfobacca acetoxidans (Prokaryotes > Bacteria > Thermodesulfobacteriota > Desulfobacca)
The steps and any description are KEGG's general ones. This genome's genes are matched to them by orthology.
Only part of this genome's gene assignments is listed here.
Class: Metabolism > Metabolism of other amino acids

Reactions:
Glycine <=> L-Serine. 5,10-Methylenetetrahydrofolate + Glycine + H2O <=> Tetrahydrofolate + L-Serine (R00945, EC 2.1.2.1). Catalysed by glycine hydroxymethyltransferase: Desac_0555.
